A KEGG organism pathway
Organism: Cupriavidus campinensis (Prokaryotes > Bacteria > Betaproteobacteria > Cupriavidus)
Genes are placed on KEGG's reference pathway by orthology. The organism may not use every step.

Genes
* nth (M5D45_05025): endonuclease III [K10773; EC 3.2.2.-, 4.2.99.18]
* M5D45_14970: uracil-DNA glycosylase [K03648; EC 3.2.2.27]
* mutY (M5D45_01665): A/G-specific adenine glycosylase [K03575; EC 3.2.2.31]
* mutM (M5D45_01655): bifunctional DNA-formamidopyrimidine glycosylase/DNA-(apurinic or apyrimidinic site) lyase [K10563; EC 3.2.2.23, 4.2.99.18]
* M5D45_05405: DNA-3-methyladenine glycosylase [K01247; EC 3.2.2.21]
* M5D45_18210: helix-turn-helix domain-containing protein [K13529; EC 3.2.2.21]
* M5D45_16495: DNA-3-methyladenine glycosylase I [K01246; EC 3.2.2.20]
* M5D45_08990: uracil-DNA glycosylase [K21929; EC 3.2.2.27]
* M5D45_00895: exodeoxyribonuclease III [K01142; EC 3.1.11.2]
* xth (M5D45_05985): exodeoxyribonuclease III [K01142; EC 3.1.11.2]
* xth (M5D45_26015): exodeoxyribonuclease III [K01142; EC 3.1.11.2]
* polA (M5D45_12150): DNA polymerase I [K02335; EC 2.7.7.7]
* ligA (M5D45_08625): NAD-dependent DNA ligase LigA [K01972; EC 6.5.1.2]

The pathway described above: Base excision repair - Cupriavidus campinensis
KEGG pathway ccam03410
Class: Genetic Information Processing > Replication and repair
